(S)-allantoin degradation in Plasmodiophora brassicae

Class: Nitrogen metabolism. Proteins placed by automatic annotation (unreviewed entries).

Other members. Genes: PBRA_001247 (A0A0G4IW95)
